Transferases: acyltransferases (EC 2.3) in the metabolic network rhea_DEIRA of Deinococcus radiodurans (strain ATCC 13939 / DSM 20539 / JCM 16871 / CCUG 27074 / LMG 4051 / NBRC 15346 / NCIMB 9279 / VKM B-1422 / R1)

- homoserine O-acetyltransferase: acetyl-CoA + L-homoserine <=> CoA + O-acetyl-L-homoserine [generic compartment 1]. Genes: E5E91_RS04450. EC 2.3.1.31
- beta-ketoacyl-[acyl-carrier-protein] synthase III: 3-oxobutanoyl-[ACP] + CoA + CO2 <=> acetyl-CoA + carboxyacetyl-[acyl-carrier protein] [generic compartment 1]. Genes: E5E91_RS09775 or E5E91_RS09780. EC 2.3.1.180
- lysine/arginine leucyltransferase: N-terminal L-lysyl-[protein] + L-Leucyl-tRNA(Leu) <=> N-terminal L-leucyl-L-lysyl-[protein] + tRNA(Leu) [generic compartment 1]. Genes: DR_1713. EC 2.3.2.6
- lipoyl(octanoyl) transferase: octanoyl-[ACP] + L-lysyl-[protein] <=> holo-[ACP] + N(6)-octanoyl-L-lysyl-[protein] [generic compartment 1]. Genes: DR_0764. EC 2.3.1.181
- phosphate acyltransferase: a fatty acyl-[ACP] + phosphate <=> holo-[ACP] + an acyl phosphate [generic compartment 1]. Genes: DR_1996. EC 2.3.1.274
- lysine/arginine leucyltransferase: an N-terminal L-alpha-aminoacyl-[protein] + L-Phenylalanyl-tRNA(Phe) <=> an N-terminal L-phenylalanyl-L-alpha-aminoacyl-[protein] + tRNA(Phe) [generic compartment 1]. Genes: DR_1713. EC 2.3.2.6
- protein acetyllysine N-acetyltransferase: N(6)-acetyl-L-lysyl-[protein] + NAD(+) + H2O <=> L-lysyl-[protein] + nicotinamide + 2''-O-acetyl-ADP-D-ribose [generic compartment 1]. Genes: E5E91_RS00080. EC 2.3.1.286
- lysine/arginine leucyltransferase: N-terminal L-leucyl-L-arginyl-[protein] + tRNA(Leu) <=> N-terminal L-arginyl-[protein] + L-Leucyl-tRNA(Leu) [generic compartment 1]. Genes: DR_1713. EC 2.3.2.6
- 2-isopropylmalate synthase: acetyl-CoA + 3-methyl-2-oxobutanoate + H2O <=> CoA + H(+) + (2S)-2-isopropylmalate [generic compartment 1]. Genes: DR_1482. EC 2.3.3.13
- phosphate acetyltransferase: acetyl-CoA + phosphate <=> CoA + acetyl phosphate [generic compartment 1]. Genes: pta. EC 2.3.1.8
- citrate synthase (unknown stereospecificity): acetyl-CoA + oxaloacetate + H2O <=> citrate + CoA + H(+) [generic compartment 1]. Genes: E5E91_RS03875. EC 2.3.3.16
- glutamate N-acetyltransferase: N-acetyl-L-glutamate + L-ornithine <=> L-glutamate + N(2)-acetyl-L-ornithine [generic compartment 1]. Genes: argJ. EC 2.3.1.35
- glucosamine-1-phosphate N-acetyltransferase: acetyl-CoA + alpha-D-glucosamine 1-phosphate <=> CoA + N-acetyl-alpha-D-glucosamine 1-phosphate + H(+) [generic compartment 1]. Genes: glmU. EC 2.3.1.157
- acyl phosphate:glycerol-3-phosphate acyltransferase: a 1-acyl-sn-glycero-3-phosphate + phosphate <=> an acyl phosphate + sn-glycerol 3-phosphate [generic compartment 1]. Genes: plsY or E5E91_RS11475. EC 2.3.1.275
- amino-acid N-acetyltransferase: acetyl-CoA + L-glutamate <=> CoA + N-acetyl-L-glutamate + H(+) [generic compartment 1]. Genes: argJ. EC 2.3.1.1
